A KEGG organism pathway
Organism: Trichoplusia ni (cabbage looper) (Eukaryotes > Animals > Insects > Lepidoptera)
The steps and any description are KEGG's general ones. This genome's genes are matched to them by orthology.

[Reactions]
  Succinate + Quinone => Fumarate + Hydroquinone. Quinone + Succinate <=> Hydroquinone + Fumarate (R02164, EC 1.3.5.1). Catalysed by succinate dehydrogenase (ubiquinone) flavoprotein subunit: SdhA (113493067), 113504226; succinate dehydrogenase (ubiquinone) iron-sulfur subunit: SdhB (113494956), 113500096; succinate dehydrogenase (ubiquinone) cytochrome b560 subunit: 113504214, 113505240; succinate dehydrogenase (ubiquinone) membrane anchor subunit: SdhD (113504791).
  Ubiquinone + NADH + H+ => Ubiquinol + NAD+. Ubiquinone + NADH + H+ + 4 H+ <=> Ubiquinol + NAD+ + 4 H+ (R11945, EC 7.1.1.2). Catalysed by NADH-ubiquinone oxidoreductase chain 1: ND1 (44149132); NADH-ubiquinone oxidoreductase chain 2: 113502838, 113502922, ND2 (44149129); NADH-ubiquinone oxidoreductase chain 3: ND3 (44149103); NADH-ubiquinone oxidoreductase chain 4: 113502836, 113502921, ND4 (44149119); NADH-ubiquinone oxidoreductase chain 4L: ND4L (44149130); NADH-ubiquinone oxidoreductase chain 5: 113502883, 113502884, ND5 (44149097); NADH-ubiquinone oxidoreductase chain 6: ND6 (44149099); NADH dehydrogenase (ubiquinone) Fe-S protein 1: 113492112, 113507025, ND-75 (113507638); NADH dehydrogenase (ubiquinone) Fe-S protein 2: 113493325, ND-49 (113502730); NADH dehydrogenase (ubiquinone) Fe-S protein 3: 113496657, ND-30 (113505291); NADH dehydrogenase (ubiquinone) Fe-S protein 7: 113492490, 113498913; NADH dehydrogenase (ubiquinone) Fe-S protein 8: Ndufs8 (113494795), 113496001; NADH dehydrogenase (ubiquinone) flavoprotein 1: ND-51 (113501038); NADH dehydrogenase (ubiquinone) flavoprotein 2: 113496875, ND-24 (113497892), 113498134.
  Ubiquinone + Succinate <=> Ubiquinol + Fumarate (R13223, EC 1.3.5.1). Catalysed by succinate dehydrogenase (ubiquinone) flavoprotein subunit: SdhA, 113504226; succinate dehydrogenase (ubiquinone) iron-sulfur subunit: SdhB, 113500096.

[Other genes on the map]
  ND-18 (113501447): NADH dehydrogenase [ubiquinone] iron-sulfur protein 4, mitochondrial [K03937]
  113505514: NADH dehydrogenase [ubiquinone] iron-sulfur protein 5-like [K03938]
  ND-15 (113505559): NADH dehydrogenase [ubiquinone] iron-sulfur protein 5 [K03938]
  113507069: uncharacterized protein LOC113507069 [K03938]
  ND-13A (113501568): NADH dehydrogenase [ubiquinone] iron-sulfur protein 6, mitochondrial [K03939]
  ND-MWFE (113502000): uncharacterized protein LOC113502000 [K03945]
  ND-B8 (113492964): NADH dehydrogenase [ubiquinone] 1 alpha subcomplex subunit 2 [K03946]
  ND-MLRQ (113493342): cytochrome c oxidase subunit NDUFA4 [K03948]
  ND-13B (113501970): NADH dehydrogenase [ubiquinone] 1 alpha subcomplex subunit 5 [K03949]
  113498552: NADH dehydrogenase [ubiquinone] 1 alpha subcomplex subunit 6-like [K03950]
  113498553: NADH dehydrogenase [ubiquinone] 1 alpha subcomplex subunit 6-like [K03950]
  113498855: NADH dehydrogenase [ubiquinone] 1 alpha subcomplex subunit 6-like [K03950]
  113498856: NADH dehydrogenase [ubiquinone] 1 alpha subcomplex subunit 6-like [K03950]
  113502797: NADH dehydrogenase [ubiquinone] 1 alpha subcomplex subunit 7-like [K03951]
  ND-19 (113504103): NADH dehydrogenase [ubiquinone] 1 alpha subcomplex subunit 8 [K03952]
  ND-39 (113508214): NADH dehydrogenase [ubiquinone] 1 alpha subcomplex subunit 9, mitochondrial [K03953]
  ND-42 (113494306): NADH dehydrogenase [ubiquinone] 1 alpha subcomplex subunit 10, mitochondrial [K03954]
  ND-ACP (113501740): acyl carrier protein, mitochondrial isoform X1 [K03955]
  ND-B14.7 (113502313): NADH dehydrogenase [ubiquinone] 1 alpha subcomplex subunit 11 [K03956]
  113505353: NADH dehydrogenase [ubiquinone] 1 alpha subcomplex subunit 11-like [K03956]
  ND-B17.2 (113504120): probable NADH dehydrogenase [ubiquinone] 1 alpha subcomplex subunit 12 [K11352]
  113508387: probable NADH dehydrogenase [ubiquinone] 1 alpha subcomplex subunit 12 [K11352]
  ND-B16.6 (113493846): NADH dehydrogenase [ubiquinone] 1 alpha subcomplex subunit 13 [K11353]
  ND-MNLL (113504326): uncharacterized protein LOC113504326 [K03957]
  113500749: NADH dehydrogenase [ubiquinone] 1 beta subcomplex subunit 2, mitochondrial-like [K03958]
  ND-B12 (113494404): NADH dehydrogenase [ubiquinone] 1 beta subcomplex subunit 3 [K03959]
  ND-B15 (113500062): uncharacterized protein LOC113500062 [K03960]
  ND-SGDH (113507635): NADH dehydrogenase [ubiquinone] 1 beta subcomplex subunit 5, mitochondrial [K03961]
  ND-B17 (113501967): uncharacterized protein LOC113501967 [K03962]
  113494003: NADH dehydrogenase [ubiquinone] 1 beta subcomplex subunit 7-like [K03963]
  ND-B18 (113495003): NADH dehydrogenase [ubiquinone] 1 beta subcomplex subunit 7-like [K03963]
  ND-ASHI (113492513): NADH dehydrogenase [ubiquinone] 1 beta subcomplex subunit 8, mitochondrial [K03964]
  ND-B22 (113494176): NADH dehydrogenase [ubiquinone] 1 beta subcomplex subunit 9 [K03965]
  113494189: NADH dehydrogenase [ubiquinone] 1 beta subcomplex subunit 9-like [K03965]
  113507542: NADH dehydrogenase [ubiquinone] 1 beta subcomplex subunit 9-like isoform X1 [K03965]
  ND-PDSW (113491990): NADH dehydrogenase [ubiquinone] 1 beta subcomplex subunit 10 [K03966]
  NP15.6 (113508027): NADH dehydrogenase [ubiquinone] 1 beta subcomplex subunit 11, mitochondrial [K11351]
  ND-B14.5B (113497614): NADH dehydrogenase [ubiquinone] 1 subunit C2 [K03968]
  RFeSP (113493136): cytochrome b-c1 complex subunit Rieske, mitochondrial [K00411; EC 7.1.1.8]
  113494201: cytochrome b-c1 complex subunit Rieske, mitochondrial-like [K00411; EC 7.1.1.8]
  CYTB (44149128): cytochrome b [K00412]
  Cyt-c1 (113498160): cytochrome c1, heme protein, mitochondrial [K00413]
  UQCR-C2 (113496410): cytochrome b-c1 complex subunit 2, mitochondrial-like [K00415]
  113495362: uncharacterized protein LOC113495362 [K00416]
  113502981: cytochrome b-c1 complex subunit 6, mitochondrial-like [K00416]
  Uccr (113502006): cytochrome b-c1 complex subunit 7-like [K00417]
  UQCR-Q (113508319): cytochrome b-c1 complex subunit 8 [K00418]
  ox (113493806): cytochrome b-c1 complex subunit 9 [K00419]
  Uqcr11 (113500460): cytochrome b-c1 complex subunit 10-like [K00420]
  Cox10 (113504544): protoheme IX farnesyltransferase, mitochondrial [K02257; EC 2.5.1.141]
  COX3 (44149106): cytochrome c oxidase subunit III [K02262]
  113503116: LOW QUALITY PROTEIN: uncharacterized protein LOC113503116 [K02256; EC 7.1.1.9]
  COX1 (44149121): cytochrome c oxidase subunit I [K02256; EC 7.1.1.9]
  COX2 (44149127): cytochrome c oxidase subunit II [K02261]
  COX4 (113493724): cytochrome c oxidase subunit 4 isoform 1, mitochondrial [K02263]
  113493728: cytochrome c oxidase subunit 4 isoform 1, mitochondrial-like [K02263]
  COX5A (113502157): cytochrome c oxidase subunit 5A, mitochondrial [K02264]
  113494330: cytochrome c oxidase subunit 5B, mitochondrial-like [K02265]
  113494338: cytochrome c oxidase subunit 5B, mitochondrial-like [K02265]
  113499648: cytochrome c oxidase subunit 5B, mitochondrial-like [K02265]
  113499991: cytochrome c oxidase subunit 6A, mitochondrial-like [K02266]
  COX6B (113498088): cytochrome c oxidase subunit 6B1 [K02267]
  113494341: cytochrome c oxidase subunit 6C-like [K02268]
  113497545: uncharacterized protein LOC113497545 [K02270]
  Cox11 (113498127): cytochrome c oxidase assembly protein COX11, mitochondrial [K02258]
  113505791: cytochrome c oxidase assembly protein COX15 homolog isoform X1 [K02259; EC 1.17.99.9]
  113492628: cytochrome c [K08738]
  blw (113503412): ATP synthase subunit alpha, mitochondrial [K02132]
  113507229: LOW QUALITY PROTEIN: ATP synthase subunit alpha, mitochondrial-like [K02132]
  113500738: ATP synthase subunit beta, mitochondrial-like [K02133; EC 7.1.2.2]
  113505642: ATP synthase subunit beta, mitochondrial-like [K02133; EC 7.1.2.2]
  Atpsyn-beta (113506412): ATP synthase subunit beta, mitochondrial [K02133; EC 7.1.2.2]
  ATPsyngamma (113503155): ATP synthase subunit gamma, mitochondrial [K02136]
  113504297: ATP synthase subunit gamma, mitochondrial-like [K02136]
  ATPsyndelta (113497650): ATP synthase subunit delta, mitochondrial [K02134]
  sun (113502544): protein stunted-like isoform X1 [K02135]
  113492145: ATP synthase subunit O, mitochondrial-like [K02137]
  ATPsynO (113498303): ATP synthase subunit O, mitochondrial [K02137]
  113502839: LOW QUALITY PROTEIN: uncharacterized protein LOC113502839 [K02126]
  113502842: LOW QUALITY PROTEIN: uncharacterized protein LOC113502842 [K02126]
  ATP6 (44149125): ATP synthase F0 subunit 6 [K02126]
  113493861: ATP synthase subunit b, mitochondrial-like [K02127]
  ATPsynB (113502221): ATP synthase subunit b, mitochondrial [K02127]
  ATPsynC (113505785): ATP synthase lipid-binding protein, mitochondrial [K02128]
  ATPsynD (113498054): ATP synthase subunit d, mitochondrial [K02138]
  113498707: ATP synthase subunit d, mitochondrial-like [K02138]
  ATPsynE (113492330): ATP synthase subunit e, mitochondrial [K02129]
  ATPsynF (113492135): putative ATP synthase subunit f, mitochondrial [K02130]
  113492553: ATP synthase subunit g, mitochondrial-like [K02140]
  ATPsynG (113496348): ATP synthase subunit g, mitochondrial [K02140]
  113502042: ATP synthase-coupling factor 6, mitochondrial-like [K02131]
  113504810: ATP synthase-coupling factor 6, mitochondrial-like [K02131]
  113506716: ATP synthase-coupling factor 6, mitochondrial-like [K02131]
  ATP8 (44149112): ATP synthase F0 subunit 8 [K02125]
  113496116: V-type proton ATPase catalytic subunit [K02145; EC 7.1.2.2]
  Vha55 (113494681): V-type proton ATPase subunit [K02147]
  Vha44 (113503154): V-type proton ATPase subunit [K02148]

Name of this pathway: Oxidative phosphorylation - Trichoplusia ni (cabbage looper)
KEGG pathway tnl00190
Class: Metabolism > Energy metabolism

[Modules complete in this genome]
  NADH:ubiquinone oxidoreductase, mitochondria (M00142)
  NADH dehydrogenase (ubiquinone) Fe-S protein/flavoprotein complex, mitochondria (M00143)
  Succinate dehydrogenase (ubiquinone) (M00148)
  Cytochrome bc1 complex respiratory unit (M00151)
  F-type ATPase, eukaryotes (M00158)
  V-type ATPase, eukaryotes (M00160)
